Lipoprotein biosynthesis (diacylglyceryl transfer) in Candidatus Pantoea edessiphila

Class: Protein modification. Proteins placed by automatic annotation (unreviewed entries).

Member: phosphatidylglycerol--prolipoprotein diacylglyceryl transferase (EC 2.5.1.145). Genes: lgt (CRV10_02910, A0A2P5SVQ8)
  L-cysteinyl-[prolipoprotein] + a 1,2-diacyl-sn-glycero-3-phospho-(1'-sn-glycerol) = an S-1,2-diacyl-sn-glyceryl-L-cysteinyl-[prolipoprotein] + sn-glycerol 1-phosphate + H(+) [RHEA:56712]
